Hexose metabolism in Zymomonas mobilis subsp. mobilis ATCC 10988

Class: Carbohydrate metabolism. Proteins placed by automatic annotation (unreviewed entries).

Member: aldose 1-epimerase (EC 5.1.3.3). Genes: Zmob_0411 (A0A0H3G0Q7)
  alpha-D-glucose = beta-D-glucose [RHEA:10264]
